Methylglyoxal degradation in Mixia osmundae IAM 14324

Class: Secondary metabolite metabolism. Proteins placed by automatic annotation (unreviewed entries).

Sub-pathway: (R)-lactate from methylglyoxal
Step 2 of 2: hydroxyacylglutathione hydrolase (EC 3.1.2.6). Genes: Mo03459 (E5Q_03459, G7E1S8)
  an S-(2-hydroxyacyl)glutathione + H2O = a 2-hydroxy carboxylate + glutathione + H(+) [RHEA:21864]

Not placed at a step:
Other members. Genes: Mo04010 (E5Q_04010, G7E3C2)
